Organism: Dimorphilus gyrociliatus. Proteins placed by automatic annotation (unreviewed entries).

Sub-pathway: L-ascorbate from UDP-alpha-D-glucuronate
Step 4 of 4: L-gulonolactone oxidase (EC 1.1.3.8). Genes: DGYR_LOCUS7848 (A0A7I8VTJ7)
  L-gulono-1,4-lactone + O2 = L-ascorbate + H2O2 + H(+) [RHEA:32363]

Pathway: L-ascorbate biosynthesis via UDP-alpha-D-glucuronate pathway (cofactor biosynthesis) in Dimorphilus gyrociliatus.
